Dimethylallyl diphosphate biosynthesis in Algibacter marinivivus

Class: Isoprenoid biosynthesis. Proteins placed by automatic annotation (unreviewed entries).

Other members. Genes: DIS18_11600 (A0A2U2X552)
